Polypeptide chain elongation in Lacisediminihabitans profunda

Class: Protein biosynthesis. Proteins placed by automatic annotation (unreviewed entries).

Other members. Genes: efp (FVP33_03975, A0A5C8UWQ2)
